EMBL GEMs Ferrovum myxofaciens P3G: Aromatic Compound degradation
Organism: Ferrovum myxofaciens P3G
7 reactions.
The model file names no subsystems; reactions are grouped by the subsystem or pathway that their identifiers have in BiGG, VMH, KEGG or MetaCyc, so a group may be only a fragment of its pathway.

- ATP + CoA + 4 H+ + Benzoate → AMP + Diphosphate + Benzoyl-CoA in the cytosol. Benzoate CoA ligase (EC 6.2.1.25), no gene assigned.
- CoA + 4 H+ + O-Succinylbenzoyl-CoA ⇌ Succinyl-CoA + Benzoyl-CoA in the cytosol. Benzoylsuccinyl-CoA thiolase, no gene assigned.
- Succinyl-CoA + Benzylsuccinate ⇌ Succinate + Benzylsuccinyl-CoA in the cytosol. Benzylsuccinate CoA-transferase (EC 2.8.3.15), no gene assigned.
- FADH2 + E-Phenylitaconyl-CoA → FAD + Benzylsuccinyl-CoA in the cytosol. Benzylsuccinyl-CoA dehydrogenase, no gene assigned.
- Fumarate + Toluene ⇌ Benzylsuccinate in the cytosol. Benzylsuccinate synthase (EC 4.1.99.11), no gene assigned.
- H2O + E-Phenylitaconyl-CoA ⇌ (Hydroxymethylphenyl)succinyl-CoA in the cytosol. Phenylitaconyl-CoA hydratase (EC 4.2.1.-), no gene assigned.
- NAD+ + (Hydroxymethylphenyl)succinyl-CoA ⇌ H+ + NADH + O-Succinylbenzoyl-CoA in the cytosol. 2-[hydroxy(phenyl)methyl]-succinyl-CoA dehydrogenase, no gene assigned.